A KEGG organism pathway
Organism: Comamonas sediminis (Prokaryotes > Bacteria > Betaproteobacteria > Comamonas)
Projected from a reference pathway through KEGG orthologs, so not all of it need apply to this organism.

[Genes]
- ACQYWY_04815: peptidase domain-containing ABC transporter [K11004]
- ACQYWY_04350: TolC family outer membrane protein [K12340]

The pathway described above: Pertussis - Comamonas sediminis
KEGG pathway csen05133
Class: Human Diseases > Infectious disease: bacterial
